A6HLC3
Organism: Rattus norvegicus (translated from human by orthology)
Evidence: text mining, prediction, high-throughput screens or automatic expansion of pathway diagrams; not curated as such by hand
Identifier: A6HLC3

Text-mined or predicted regulation:
Transcription factors without a cited paper, each regulates transcription of A6HLC3: A0A8I5ZMQ8, Prdm14, Tfap2c [PAZAR, DoRothEA confidence D]; Mbd2 [ReMap, DoRothEA confidence D]; Myc [ENCODE-proximal]